# Novobiocin biosynthesis - Streptomyces kanamyceticus
KEGG pathway ska00401
Organism: Streptomyces kanamyceticus (Prokaryotes > Bacteria > Actinomycetota > Streptomyces)
The steps and any description are KEGG's general ones. This genome's genes are matched to them by orthology.
Class: Metabolism > Biosynthesis of other secondary metabolites

Reactions:
* L-Tyrosine <=> 3-(4-Hydroxyphenyl)pyruvate. L-Tyrosine + 2-Oxoglutarate <=> 3-(4-Hydroxyphenyl)pyruvate + L-Glutamate (R00734, EC 2.6.1.1, 2.6.1.9). Catalysed by aspartate aminotransferase: CP970_17480; histidinol-phosphate aminotransferase: hisC (CP970_21730), CP970_32430, CP970_33800, CP970_40200.
* Prephenate => 3-(4-Hydroxyphenyl)pyruvate. Prephenate + NAD+ <=> 3-(4-Hydroxyphenyl)pyruvate + CO2 + NADH + H+ (R01728, EC 1.3.1.12). Catalysed by prephenate dehydrogenase: CP970_03005, CP970_07040, CP970_09815, CP970_34380.
